One subsystem of iPN730 (YeastsModels), a genome-scale metabolic model of Lachancea kluyveri: 19 reactions and 19 genes.
The model file names no subsystems; reactions are grouped by the subsystem or pathway that their identifiers have in BiGG, VMH, KEGG or MetaCyc, so a group may be only a fragment of its pathway.

- Glucose 1 phosphate <=> D glucose 6 phosphate in the cytosol. phosphoglucomutase (EC 5.4.2.2, 5.4.2.5), encoded by PCCGCIGL_03721.
- D glucose 6 phosphate <=> beta D Glucose 6 phosphate in the cytosol. Glucose 6 phosphate isomerase (EC 5.1.3.15, 5.3.1.9), encoded by PCCGCIGL_07299.
- beta D Glucose 6 phosphate <=> D fructose 6 phosphate in the cytosol. Glucose 6 phosphate isomerase (EC 5.3.1.9), encoded by PCCGCIGL_07299.
- Acetaldehyde + H2O + NAD => Acetate + 2 H plus + NADH in the mitochondria. aldehyde dehydrogenase acetylaldehyde NAD mitochondrial (EC 1.2.1.3, 1.2.1.5), encoded by PCCGCIGL_03420.
- Acetate + ATP + CoA => Acetyl_CoA + AMP + PPi in the mitochondria. acetyl CoA synthetase (EC 6.2.1.1), encoded by PCCGCIGL_03409.
- Acetaldehyde + H plus + NADH => Ethanol + NAD in the mitochondria. Ethanol:NAD+ oxidoreductase (EC 1.1.1.1, 1.1.1.71), encoded by PCCGCIGL_03671 or PCCGCIGL_01252.
- ATP + Oxaloacetate => ADP + CO2 + Phosphoenolpyruvate in the cytosol. phosphoenolpyruvate carboxykinase (EC 4.1.1.49), encoded by PCCGCIGL_04433.
- 2 Phospho D glycerate <=> H2O + Phosphoenolpyruvate in the cytosol. enolase (EC 4.2.1.11), encoded by PCCGCIGL_06839.
- ADP + H plus + Phosphoenolpyruvate => ATP + Pyruvate in the cytosol. pyruvate kinase (EC 2.7.1.40), encoded by PCCGCIGL_01421.
- Acetate + ATP + CoA => Acetyl_CoA + AMP + PPi in the peroxisome. acetyl CoA synthetase (EC 6.2.1.1), encoded by PCCGCIGL_03409.
- 2 Phospho D glycerate <=> 3_Phosphoglycerate in the cytosol. phosphoglycerate mutase (EC 5.4.2.1, 5.4.2.11, 5.4.2.12), encoded by PCCGCIGL_02083 or PCCGCIGL_06173.
- 3_Phosphoglycerate + ATP <=> 1 3 Bisphospho D glycerate + ADP in the cytosol. phosphoglycerate kinase (EC 2.7.2.3), encoded by PCCGCIGL_03157.
- Glyceraldehyde3_phosphate + NAD + Phosphate <=> 1 3 Bisphospho D glycerate + H plus + NADH in the cytosol. glyceraldehyde 3 phosphate dehydrogenase (EC 1.2.1.12, 1.2.1.59), encoded by PCCGCIGL_06538.
- 1 3 Bisphospho D glycerate <=> DPG + H plus in the cytosol. Diphosphoglyceromutase (EC 5.4.2.1, 5.4.2.4), encoded by PCCGCIGL_06173.
- Ethanol + NAD <=> Acetaldehyde + H plus + NADH in the cytosol. Ethanol:NAD+ oxidoreductase (EC 1.1.1.1, 1.1.1.71), encoded by PCCGCIGL_04824 or PCCGCIGL_02261.
- Acetaldehyde + H2O + NADP => Acetate + 2 H plus + NADPH in the cytosol. aldehyde dehydrogenase acetaldehyde NADP (EC 1.2.1.3, 1.2.1.4, 1.2.1.5), encoded by PCCGCIGL_07318.
- Acetate + ATP + CoA => Acetyl_CoA + AMP + PPi in the cytosol. acetyl CoA synthetase (EC 6.2.1.1), encoded by PCCGCIGL_07583.
- Glycerone_phosphate <=> Glyceraldehyde3_phosphate in the cytosol. triose phosphate isomerase (EC 5.3.1.1), encoded by PCCGCIGL_02697.
- Acetaldehyde + H2O + NADP => Acetate + 2 H plus + NADPH in the mitochondria. aldehyde dehydrogenase acetylaldehyde NADP mitochondrial (EC 1.2.1.3, 1.2.1.4, 1.2.1.5), encoded by PCCGCIGL_04998 or PCCGCIGL_03420.

Subsystem: Glycolysis / Gluconeogenesis